Growth and developmental processes

Organism: Prunus avium
Source: Plant Reactome R-PAV-9030769; GO: developmental process (GO:0032502)

Inferred computationally, by protein orthology, from the curated rice pathway; names of forms and residue numbers follow that pathway's proteins.

Contains the pathways:
- Reproductive structure development
- Vegetative structure development

Genes (sub-pathways included) (129): ABI2, ADG1, AFB5, AN3, ARF10, ARF11, ARF9, BIM1, FAS1, GATB, GNA1, GRF1, IAA16, IAA31, KIN11, LBD15, LOC110744503, LOC110745588, LOC110748438, LOC110751458, LOC110752059, LOC110752794, LOC110752972, LOC110753283, LOC110753501, LOC110753599, LOC110754280, LOC110755696, LOC110755921, LOC110760023, LOC110760738, LOC110760757, LOC110761810, LOC110761933, LOC110762974, LOC110763164, LOC110763257, LOC110763462, LOC110763902, LOC110765112, LOC110765990, LOC110766479, LOC110769163, LOC110769293, LOC110769500, LOC110769874, LOC110770617, LOC110771554, LOC110772284, LOC110772805, LOC110773771, LOG7, MPK3, ORC3, PGM, Pav_co4063581.1_g010.1.mk, Pav_co4073541.1_g010.1.mk, Pav_sc0000040.1_g1170.1.mk, Pav_sc0000042.1_g450.1.mk, Pav_sc0000051.1_g110.1.mk, Pav_sc0000084.1_g410.1.mk, Pav_sc0000084.1_g430.1.mk, Pav_sc0000091.1_g760.1.mk, Pav_sc0000095.1_g1420.1.mk, Pav_sc0000103.1_g670.1.mk, Pav_sc0000127.1_g180.1.mk, Pav_sc0000127.1_g190.1.mk, Pav_sc0000129.1_g1480.1.mk, Pav_sc0000138.1_g070.1.mk, Pav_sc0000174.1_g030.1.mk, Pav_sc0000174.1_g1350.1.mk, Pav_sc0000212.1_g380.1.mk, Pav_sc0000257.1_g260.1.mk, Pav_sc0000257.1_g890.1.mk, Pav_sc0000323.1_g400.1.mk, Pav_sc0000326.1_g220.1.mk, Pav_sc0000363.1_g190.1.mk, Pav_sc0000367.1_g120.1.mk, Pav_sc0000467.1_g060.1.mk, Pav_sc0000484.1_g780.1.mk, Pav_sc0000499.1_g180.1.mk, Pav_sc0000503.1_g900.1.mk, Pav_sc0000549.1_g880.1.mk, Pav_sc0000554.1_g650.1.mk, Pav_sc0000580.1_g070.1.mk, Pav_sc0000583.1_g1020.1.mk, Pav_sc0000584.1_g690.1.mk, Pav_sc0000617.1_g060.1.mk, Pav_sc0000636.1_g570.1.mk, Pav_sc0000652.1_g990.1.mk, Pav_sc0000689.1_g440.1.mk, Pav_sc0000711.1_g070.1.mk, Pav_sc0000714.1_g020.1.mk, Pav_sc0000848.1_g100.1.mk, Pav_sc0000893.1_g010.1.mk, Pav_sc0000907.1_g820.1.mk, Pav_sc0000908.1_g140.1.mk, Pav_sc0000910.1_g300.1.mk, Pav_sc0000910.1_g690.1.mk, Pav_sc0000998.1_g220.1.mk, Pav_sc0001080.1_g440.1.mk, Pav_sc0001084.1_g140.1.mk, Pav_sc0001111.1_g340.1.mk, Pav_sc0001118.1_g030.1.mk, Pav_sc0001196.1_g1840.1.mk, Pav_sc0001215.1_g160.1.mk, Pav_sc0001242.1_g120.1.mk, Pav_sc0001280.1_g590.1.br, Pav_sc0001289.1_g550.1.mk, Pav_sc0001293.1_g230.1.mk, Pav_sc0001314.1_g050.1.mk, Pav_sc0001323.1_g450.1.mk, Pav_sc0001335.1_g350.1.mk, Pav_sc0001345.1_g010.1.mk, Pav_sc0001575.1_g010.1.mk, Pav_sc0001734.1_g110.1.mk, Pav_sc0001797.1_g590.1.mk, Pav_sc0001878.1_g090.1.mk, Pav_sc0002106.1_g510.1.mk, Pav_sc0002181.1_g160.1.mk, Pav_sc0003894.1_g030.1.mk, Pav_sc0004467.1_g010.1.mk, Pav_sc0012308.1_g010.1.mk, RHA1, SPL3, TIR1, VIN3, VRN5, XT2